Organism: Lactuca sativa
Source: MapMan bin assignment (PLAZA 5.0)

Class-CCD1 cleavage dioxygenase (1):
Lsat_1_v5_gn_4_31520

Class-CCD4 cleavage dioxygenase (4):
Lsat_1_v5_gn_1_6181, Lsat_1_v5_gn_5_64880, Lsat_1_v5_gn_6_15161, Lsat_1_v5_gn_6_71300

Zaxinone synthase (3):
Lsat_1_v5_gn_6_24381, Lsat_1_v5_gn_3_26320, Lsat_1_v5_gn_3_26280

MapMan bin: Secondary metabolism > terpenoids > carotenoid biosynthesis > apocarotenoids
Identifier: 9.1.6.3
Parent bin: Secondary metabolism > terpenoids > carotenoid biosynthesis
Child terms with annotated genes: Secondary metabolism > terpenoids > carotenoid biosynthesis > apocarotenoids > class-CCD1 carotenoid cleavage dioxygenase (1); Secondary metabolism > terpenoids > carotenoid biosynthesis > apocarotenoids > class-CCD4 carotenoid cleavage dioxygenase (4); Secondary metabolism > terpenoids > carotenoid biosynthesis > apocarotenoids > zaxinone synthase (ZAS) (3)
